L-leucine biosynthesis in Mytilinidion resinicola

Class: Amino-acid biosynthesis. Proteins placed by automatic annotation (unreviewed entries).

Sub-pathway: L-leucine from 3-methyl-2-oxobutanoate
Step 2 of 4: 3-isopropylmalate dehydratase (EC 4.2.1.33). Genes: BDZ99DRAFT_550654 (A0A6A6Y1R7), BDZ99DRAFT_423917 (A0A6A6Y9U9)
  (2R,3S)-3-isopropylmalate = (2S)-2-isopropylmalate [RHEA:32287]
Step 3 of 4: 3-isopropylmalate dehydrogenase (EC 1.1.1.85). Genes: BDZ99DRAFT_457672 (A0A6A6Z5Y2)
  (2R,3S)-3-isopropylmalate + NAD(+) = 4-methyl-2-oxopentanoate + CO2 + NADH [RHEA:32271]
